Phosphatidylethanolamine biosynthesis in Alistipes timonensis JC136

Class: Phospholipid metabolism. Proteins placed by automatic annotation (unreviewed entries).

Sub-pathway: phosphatidylethanolamine from CDP-diacylglycerol
Step 2 of 2: phosphatidylserine decarboxylase (EC 4.1.1.65). Genes: psd (SAMN05444145_102230, A0A1H3ZJ21)
  a 1,2-diacyl-sn-glycero-3-phospho-L-serine + H(+) = a 1,2-diacyl-sn-glycero-3-phosphoethanolamine + CO2 [RHEA:20828]
